Epithelial cell signaling in Helicobacter pylori infection - Sturnira hondurensis
KEGG pathway shon05120
Organism: Sturnira hondurensis (Eukaryotes > Animals > Mammals > Chiroptera)
Genes are placed on KEGG's reference pathway by orthology. The organism may not use every step.
Class: Human Diseases > Infectious disease: bacterial

[Interactions and regulation (reference wiring, genes placed by orthology)]
F11R group (F11R, JAM2, JAM3, IGSF5) binds TJP1.
ADAM17 activates HBEGF.
HBEGF activates EGFR.
CXCL8/118999083 [IL8] activates CXCR1/CXCR2/118975407 [CXCR2].
CXCR1/CXCR2/118975407 [CXCR2] acts indirectly on ADAM10.
ADAM10 activates HBEGF.
CSK inhibits SRC/LYN.
MAP3K14 activates the complex of CHUK + IKBKG + IKBKB by phosphorylation.
MAP2K4 activates MAPK10/MAPK8/MAPK9 by phosphorylation.
MAPK10/MAPK8/MAPK9 activates JUN.
JUN induces expression of CXCL8/118999083 [IL8] and CXCL1/118999119 [CXCL1_2_3].
CHUK phosphorylates NFKBIA.
NFKBIA dissociates from NFKB1/RELA.
NFKB1/RELA induces expression of CCL5, CXCL1/118999119 [CXCL1_2_3] and CXCL8/118999083 [IL8].
IKBKB phosphorylates NFKBIA.
MAPK12 group (MAPK12, MAPK11, MAPK13, MAPK14) induces expression of CXCL8/118999083 [IL8] and CXCL1/118999119 [CXCL1_2_3].
PTPRZ1 acts indirectly on GIT1 (phosphorylation).
NOD1 acts indirectly on NFKB1/RELA.
ATP6V1H group (ATP6V1H, ATP6V1A, ATP6V0D1, ATP6V0D2, ATP6V1B2, ATP6V1B1, ATP6V1C1, ATP6V1C2, ATP6V1D, ATP6V1E1, ATP6V1E2, ATP6V1F, ATP6V1G2, ATP6V1G1, ATP6V1G3, ATP6V0E2, ATP6V0E1, ATP6V0A1, ATP6V0A4, ATP6V0A2, TCIRG1, ATP6V0C, ATP6V0B, ATP6AP1) is linked to H+ (relation type not given).

[Genes]
PLCG1 (118985484): 1-phosphatidylinositol 4,5-bisphosphate phosphodiesterase gamma-1 isoform X1 [K01116; EC 3.1.4.11]
ATP6V1H (118979336): V-type H+-transporting ATPase subunit H [K02144]
ATP6V1A (118994737): V-type H+-transporting ATPase subunit A [K02145; EC 7.1.2.2]
ATP6V0D1 (118983865): V-type H+-transporting ATPase subunit d [K02146]
ATP6V0D2 (118989892): V-type H+-transporting ATPase subunit d [K02146]
ATP6V1B2 (118975057): V-type proton ATPase subunit B, brain isoform [K02147]
ATP6V1B1 (118988488): V-type proton ATPase subunit B, kidney isoform [K02147]
ATP6V1C1 (118988579): V-type H+-transporting ATPase subunit C [K02148]
ATP6V1C2 (118988764): V-type H+-transporting ATPase subunit C [K02148]
ATP6V1D (118976649): V-type H+-transporting ATPase subunit D [K02149]
ATP6V1E1 (118995132): V-type H+-transporting ATPase subunit E [K02150]
ATP6V1E2 (119001257): V-type H+-transporting ATPase subunit E [K02150]
ATP6V1F (118989169): V-type H+-transporting ATPase subunit F [K02151]
ATP6V1G2 (118987589): V-type H+-transporting ATPase subunit G [K02152]
ATP6V1G1 (118995961): V-type H+-transporting ATPase subunit G [K02152]
ATP6V1G3 (119003919): V-type H+-transporting ATPase subunit G [K02152]
ATP6V0E2 (118979490): V-type H+-transporting ATPase subunit e [K02153]
ATP6V0E1 (118994959): V-type H+-transporting ATPase subunit e [K02153]
ATP6V0A1 (118978125): V-type proton ATPase 116 kDa subunit a1 isoform X1 [K02154]
ATP6V0A4 (118989098): V-type proton ATPase 116 kDa subunit a isoform X1 [K02154]
ATP6V0A2 (118991018): V-type proton ATPase 116 kDa subunit a2 [K02154]
TCIRG1 (118998381): V-type proton ATPase 116 kDa subunit a3 isoform X1 [K02154]
ATP6V0C (118978799): V-type H+-transporting ATPase 16kDa proteolipid subunit [K02155]
CASP3 (118993073): caspase-3 [K02187; EC 3.4.22.56]
NFKB1 (118979949): nuclear factor NF-kappa-B p105 subunit isoform X1 [K02580]
ATP6V0B (119003347): V-type H+-transporting ATPase 21kDa proteolipid subunit [K03661]
ATP6AP1 (118994311): V-type H+-transporting ATPase S1 subunit [K03662]
CXCR1 (118975406): C-X-C chemokine receptor type 1 [K04175]
EGFR (118983507): epidermal growth factor receptor isoform X1 [K04361; EC 2.7.10.1]
RAC1 (118995001): ras-related C3 botulinum toxin substrate 1 isoform X1 [K04392]
CDC42 (118977719): cell division control protein 42 homolog isoform X1 [K04393]
MAP2K4 (118974732): dual specificity mitogen-activated protein kinase kinase 4 isoform X1 [K04430; EC 2.7.12.2]
MAPK10 (118976281): mitogen-activated protein kinase 10 isoform X1 [K04440; EC 2.7.11.24]
MAPK8 (118994117): mitogen-activated protein kinase 8 isoform X1 [K04440; EC 2.7.11.24]
MAPK9 (118995102): mitogen-activated protein kinase 9 isoform X1 [K04440; EC 2.7.11.24]
MAPK12 (118988883): mitogen-activated protein kinase 12 [K04441; EC 2.7.11.24]
MAPK11 (118988898): mitogen-activated protein kinase 11 isoform X1 [K04441; EC 2.7.11.24]
MAPK13 (118998971): mitogen-activated protein kinase 13 [K04441; EC 2.7.11.24]
MAPK14 (118998973): mitogen-activated protein kinase 14 isoform X1 [K04441; EC 2.7.11.24]
JUN (118984936): transcription factor AP-1 [K04448]
MAP3K14 (119001650): mitogen-activated protein kinase kinase kinase 14 isoform X1 [K04466; EC 2.7.11.25]
CHUK (118999523): inhibitor of nuclear factor kappa-B kinase subunit alpha isoform X1 [K04467; EC 2.7.11.10]
NFKBIA (118993928): NF-kappa-B inhibitor alpha [K04734]
RELA (118991736): transcription factor p65 [K04735]
CXCR2 (118975369): C-X-C chemokine receptor type 2 [K05050]
118975407: C-X-C chemokine receptor type 2 [K05050]
CXCL1 (118999084): growth-regulated alpha protein [K05505]
118999119: growth-regulated protein homolog gamma-like [K05505]
TJP1 (118992036): tight junction protein 1 [K05701]
SRC (118985454): proto-oncogene tyrosine-protein kinase Src isoform X1 [K05704; EC 2.7.10.2]
CSK (118987753): tyrosine-protein kinase CSK isoform X1 [K05728; EC 2.7.10.4]
GIT1 (119003482): G protein-coupled receptor kinase interactor 1 [K05737]
LYN (118974987): tyrosine-protein kinase Lyn isoform X1 [K05854; EC 2.7.10.2]
PLCG2 (118983037): 1-phosphatidylinositol 4,5-bisphosphate phosphodiesterase gamma-2 isoform X1 [K05859; EC 3.1.4.11]
ADAM17 (118988749): disintegrin and metalloproteinase domain-containing protein 17 [K06059; EC 3.4.24.86]
F11R (118979080): junctional adhesion molecule 1 [K06089]
ADAM10 (118992259): disintegrin and metalloproteinase domain-containing protein 10 [K06704; EC 3.4.24.81]
JAM2 (119000218): junctional adhesion molecule 2 [K06735]
JAM3 (118981523): junctional adhesion molecule 3 [K06785]
IGSF5 (118984836): junctional adhesion molecule 4 [K06786]
IKBKB (118993207): inhibitor of nuclear factor kappa-B kinase subunit beta isoform X1 [K07209; EC 2.7.11.10]
IKBKG (118994325): NF-kappa-B essential modulator isoform X1 [K07210]
PTPN11 (118991117): tyrosine-protein phosphatase non-receptor type 11 isoform X1 [K07293; EC 3.1.3.48]
PTPRZ1 (118994003): receptor-type tyrosine-protein phosphatase zeta isoform X1 [K08114; EC 3.1.3.48]
HBEGF (118997917): heparin-binding EGF-like growth factor [K08523]
NOD1 (118983563): nucleotide-binding oligomerization domain-containing protein 1 [K08727]
118999083: C-X-C motif chemokine 15-like isoform X1 [K10030]
CXCL8 (118999088): interleukin-8 [K10030]
CCL5 (119001488): C-C motif chemokine 5 [K12499]
